Reactions with no subsystem in Aspergillus fumigatus (part 7 of 7)
Subsystem of Fumigatus_GEM (panAsp-GEM), a genome-scale metabolic model of Aspergillus fumigatus. It holds 1247 reactions and 870 genes.

reaction | equation | compartment | EC | gene rule | PMID
R2284: purine nucleosidase | IMP + H2O → hypoxanthine + D-ribose 5-phosphate | mitochondrion | 3.2.2.1 | AFUA_1G11790 | -
R1245: Fructose-2,6-bisphosphatase | [a protein]-serine phosphate + H2O ⇌ [Protein]-L-serine + phosphate | nucleus | 3.1.3.11 | AFUA_1G16556 or AFUA_5G11370 or AFUA_5G08620 | -
R1246: Fructose-2,6-bisphosphatase | [a protein]-serine phosphate + H2O ⇌ [Protein]-L-serine + phosphate | cytoplasm | 3.1.3.11 | AFUA_1G16556 or AFUA_5G11370 or AFUA_5G08620 | -
R2172: Propanoate:CoA ligase (AMP-forming) | Higher fatty acid + ATP + coenzyme A ⇌ long-chain acyl-CoAs + diphosphate + AMP | mitochondrion | 6.2.1.1, 6.2.1.17 | AFUA_4G06850 | -
R1820: Fructose-6-phosphate phosphoketolase | beta-D-fructofuranose 6-phosphate + phosphate → D-erythrose 4-phosphate + H2O + acetyl phosphate | nucleus | 4.1.2.22 | AFUA_3G00370 or AFUA_3G10760 | -
R1821: Fructose-6-phosphate phosphoketolase | beta-D-fructofuranose 6-phosphate + phosphate → H2O + acetyl phosphate + D-erythrose 4-phosphate | cytoplasm | 4.1.2.22 | AFUA_3G00370 or AFUA_3G10760 | -
R1822: Fructose-6-phosphate phosphoketolase | beta-D-fructofuranose 6-phosphate + phosphate → acetyl phosphate + D-erythrose 4-phosphate + H2O | peroxisome | 4.1.2.22 | AFUA_3G00370 or AFUA_3G10760 | -
R1824: Glucose 6-phosphate 1-dehydrogenase (gsdA) | Norsolorinic acid [endoplasmic_reticulum] + NADPH [endoplasmic_reticulum] → Averantin [endoplasmic_reticulum] + NADP(+) [endoplasmic_reticulum] | endoplasmic_reticulum | 1.1.1.49 | AFUA_4G14480 or AFUA_5G14120 | -
R2005: 2-Aminomuconate-reductase | 2-aminomuconate [endoplasmic_reticulum] + NADPH [endoplasmic_reticulum] → 2-Oxoadipate [endoplasmic_reticulum] + NH3 [endoplasmic_reticulum] + NADP(+) [endoplasmic_reticulum] | endoplasmic_reticulum | 1.5.1.- | AFUA_5G03810 | -
R1247: Pyruvate carboxylase (pyc) | Phosphatidylserine used for phosphatidylcholine → Phosphatidylethanolamine used for phosphatidylcholine + CO2 | nucleus | 6.4.1.1 | AFUA_7G01730 or AFUA_1G16930 or AFUA_3G13970 | -
R1248: Pyruvate carboxylase (pyc) | Phosphatidylserine used for phosphatidylcholine → Phosphatidylethanolamine used for phosphatidylcholine + CO2 | cytoplasm | 6.4.1.1 | AFUA_7G01730 or AFUA_1G16930 or AFUA_3G13970 | -
R1139: Choline dehydrogenase | FAD + choline → betaine aldehyde + FADH2 | extracellular | 1.1.99.1 | AFUA_5G00630 or AFUA_3G08070 or AFUA_2G01770 or AFUA_1G11370 or AFUA_2G15020 | -
R1382: Phosphatidylinositol synthase | Mannose-inositol-P-ceramide + 1-phosphatidyl-1D-myo-inositol → Inositol-mannose-P-inositol-P-ceramide | mitochondrion | 2.7.8.11 | AFUA_3G09960 | -
R2999: Amine oxidase (AO-I and AO-II) | Benzamide + H2O + oxygen ⇌ benzaldehyde + H2O2 + NH3 | nucleus | 1.4.3.6 | AFUA_8G01470 | -
R1144: Threonyl tRNA synthetase | ATP + transfer RNA + L-threonine → L-threonyl-tRNA(Thr) + diphosphate + AMP | mitochondrion | 6.1.1.3 | AFUA_1G16210 | -
R1079: Glycerol-3-phosphate acyltransferase | phosphatidylcholine → Lysophosphatidylcholine + 0.224 palmitate + 0.131 (9Z)-Octadecenoic acid + 0.068 stearate + 0.308 linoleate + 0.01 laurate + 0.044 myristate + 0.012 icosanoate + 0.039 palmitoleate + 0.077 Tetradecenoate + 0.018 Hexadecadienoate + 0.048 Heptadecanoate + 0.021 Octadecatrienoate | cytoplasm | 2.3.1.15 | AFUA_8G06310 or AFUA_6G13820 | -
R378: Non enzymatic reaction | 1,2-diacyl-sn-glycerol 3-phosphate (for Sterolesters) [endoplasmic_reticulum] + ergosterol [endoplasmic_reticulum] → ergosterol ester [endoplasmic_reticulum] + Monoacylglycerol-3-phosphate (for Sterolesters) [endoplasmic_reticulum] | endoplasmic_reticulum | - | AFUA_1G06040 | -
R1320: HNRNP arginine N-methyltransferase | L-histidine + S-adenosyl-L-methionine → N(pi)-methyl-L-histidine + S-adenosyl-L-homocysteine | nucleus | 2.1.1.- | AFUA_3G12490 | -
R2646: 2-octaprenyl-3-methyl-6-methoxy-1,4-benzoquinol hydroxylase | averantin + NADPH + oxygen → 5-Hydroxyaverantin + NADP(+) + H2O | nucleus | 1.14.13.- | AFUA_3G02010 or AFUA_6G13790 | -
R2285: Uricase | urate + oxygen + H2O ⇌ 5-hydroxyisourate + H2O2 | cytoplasm | 1.7.3.3 | AFUA_2G10520 | -
R2192: Hydroxyisourate hydrolase + spontaneous conversion | 5-hydroxyisourate + H2O → allantoin + CO2 | cytoplasm | 3.5.2.17 | AFUA_3G11340 | -
R2222: (S)-allantoin amidohydrolase | allantoin + H2O ⇌ allantoate | cytoplasm | 3.5.2.5 | AFUA_2G02250 | -
R2106: Trehalose synthase | alpha,alpha-Trehalose ⇌ maltose | nucleus | 5.4.99.16 | AFUA_5G14780 | -
R361: Citrate synthase (citA) | 3-oxopentadecanoyl-CoA + coenzyme A → acetyl-CoA + tridecanoyl-CoA | mitochondrion | 2.3.3.1 | AFUA_1G12650 or AFUA_2G11350 | -
R331: Succinate dehydrogenase | tridecanoyl-CoA + FAD → Tridec-2-enoyl-CoA + FADH2 | mitochondrion | 1.3.99.1 | AFUA_3G01920 or AFUA_4G08490 | -
R2723: 2-isopropylmalate synthase | (R)-3-methyl-2-oxobutanoate + H2O + acetyl-CoA → 2-isopropylmalate + coenzyme A | nucleus | 2.3.3.13 | AFUA_1G15000 | -
R2006: Phenylacetate 2-hydroxylase | phenylacetate + oxygen + NADH → 2-hydroxyphenylacetate + NAD(+) + H2O | extracellular | - | AFUA_5G01710 | -
R1220: Glyceraldehyde 3-phosphate dehydrogenase (gpdA) | 3beta-Hydroxy-Delta5-steroid + NAD(+) ⇌ 3-Oxo-Delta5-steroid + NADH | extracellular | 1.2.1.12 | AFUA_1G06450 or AFUA_2G17850 | -
R2007: Phenylacetate 2-hydroxylase | phenylacetate + oxygen + NADH → 2-hydroxyphenylacetate + NAD(+) + H2O | cytoplasm | - | AFUA_5G01710 | -
R2728: Methylcrotonoyl-CoA carboxylase | 2-methylbut-2-enol-coenzyme A + ATP + bicarbonate → trans-3-methylglutaconyl-CoA + ADP + phosphate | mitochondrion | 6.4.1.4 | AFUA_5G08910 and AFUA_5G08940 | -
R1252: Fructose-2,6-bisphosphatase | Pent-2-enoyl-CoA + H2O ⇌ 3-hydroxypentanoyl-CoA | cytoplasm | 3.1.3.11 | AFUA_2G10650 | -
R1253: Fructose-2,6-bisphosphatase | Pent-2-enoyl-CoA + H2O ⇌ 3-hydroxypentanoyl-CoA | peroxisome | 3.1.3.11 | AFUA_2G10650 | -
R2648: 2-octaprenyl-3-methyl-6-methoxy-1,4-benzoquinol hydroxylase | 5,7,24(28)-Ergostatrienol + oxygen + NADPH → Ergosta-5,7,22,24-tetraenol + NADP(+) + 2 H2O | cytoplasm | 1.14.13.- | AFUA_1G03950 | -
R3002: 3-Hydroxy-2-methylpropanoyl-CoA hydrolase | 3-hydroxy-2-methylpropanoyl-CoA + H2O → coenzyme A + 3-hydroxy-2-methylpropanoate | mitochondrion | 3.1.2.4 | AFUA_5G12790 | -
R1725: 4-phosphopantetheinyl transferase | coenzyme A → adenosine 3',5'-bisphosphate + Acyl-carrier protein | cytoplasm | 2.7.8.7 | AFUA_4G04040 | -
R1726: 4-phosphopantetheinyl transferase | coenzyme A → adenosine 3',5'-bisphosphate + Acyl-carrier protein | mitochondrion | 2.7.8.7 | AFUA_4G04040 | -
R2173: Methylmalonyl-CoA decarboxylase | (S)-methylmalonyl-CoA → propionyl-CoA + CO2 | mitochondrion | 7.2.4.3 | AFUA_5G07580 | -
R1254: Hexokinase (hxk) | Protein + ATP ⇌ Phosphoprotein + ADP | nucleus | 2.7.1.1 | AFUA_4G06750 or AFUA_5G08570 | -
R1255: Hexokinase (hxk) | Protein + ATP ⇌ Phosphoprotein + ADP | cytoplasm | 2.7.1.1 | AFUA_4G06750 or AFUA_5G08570 | -
R1449: Lysyl-tRNA synthetase | L-lysine + ATP + transfer RNA → L-Lysyl-tRNA + diphosphate + AMP | mitochondrion | 6.1.1.6 | AFUA_1G04460 | -
R1081: Diacylglycerol pyrophosphate phosphatase | diacylglycerol pyrophosphate [endoplasmic_reticulum] → phosphate [endoplasmic_reticulum] + phosphatidate [endoplasmic_reticulum] | endoplasmic_reticulum | 3.1.3.-, 3.1.3.4 | AFUA_4G08970 | -
R673: Long-chain-acyl-CoA dehydrogenase | stearoyl-CoA + FAD → trans-octadec-2-enoyl-CoA + FADH2 | mitochondrion | 1.3.8.7 | AFUA_3G01920 or AFUA_6G10880 or AFUA_4G08490 or AFUA_5G09980 or AFUA_2G16630 or AFUA_5G06500 or AFUA_7G06510 | -
R1510: D-Sorbitol dehydrogenase (acceptor) | L-sorbose + NADH → D-Sorbitol + NAD(+) | extracellular | 1.1.1.14 | AFUA_1G11020 or AFUA_1G11030 or AFUA_1G14390 or AFUA_1G16270 or AFUA_3G01490 or AFUA_8G02000 or AFUA_1G04620 | -
R1512: D-Sorbitol dehydrogenase (acceptor) | L-sorbose + NADH → D-Sorbitol + NAD(+) | mitochondrion | 1.1.1.14 | AFUA_1G11020 or AFUA_1G11030 or AFUA_1G14390 or AFUA_1G16270 or AFUA_3G01490 or AFUA_8G02000 or AFUA_1G04620 | -
R1465: ITP:D-hexose 6-phosphotransferase | D-Sorbitol + ITP → D-Sorbitol 6-phosphate + IDP | mitochondrion | 2.7.1.1 | AFUA_7G04040 or AFUA_6G03980 or AFUA_2G00450 or AFUA_2G16330 or AFUA_6G02230 or AFUA_2G05910 | -
R1467: dATP:D-hexose 6-phosphotransferase | dATP + D-Sorbitol → dADP + D-Sorbitol 6-phosphate | mitochondrion | 2.7.1.1 | AFUA_7G04040 or AFUA_6G03980 or AFUA_2G00450 or AFUA_2G16330 or AFUA_6G02230 or AFUA_2G05910 | -
R1505: ATP:D-hexose 6-phosphotransferase | ATP + D-Sorbitol → ADP + D-Sorbitol 6-phosphate | mitochondrion | 2.7.1.1 | AFUA_7G04040 or AFUA_6G03980 or AFUA_2G00450 or AFUA_2G16330 or AFUA_6G02230 or AFUA_2G05910 | -
R363: Citrate synthase (citA) | 3-oxoheptadecanoyl-CoA + coenzyme A → acetyl-CoA + Pentadecanoyl-CoA | mitochondrion | 2.3.3.1 | AFUA_1G12650 or AFUA_2G11350 | -
R1383: Phytase | myo-inositol hexakisphosphate → myo-inositol + 6 phosphate | extracellular | 3.1.3.8 | AFUA_3G14030 or AFUA_7G01240 or AFUA_3G00310 or AFUA_4G08630 | -
R2360: Carbamoyl-phosphate synthetase, aspartate transcarbamylase, and glutamine amidotransferase | L-glutamine + 2 ATP + CO2 + 2 H2O → carbamoyl phosphate + L-glutamate + 2 ADP + phosphate | nucleus | 2.1.3.2, 6.3.5.5 | AFUA_5G06780 and AFUA_2G10070 and AFUA_7G01270 | -
R2361: Carbamoyl-phosphate synthetase, aspartate transcarbamylase, and glutamine amidotransferase | L-glutamine + 2 ATP + CO2 + 2 H2O → L-glutamate + carbamoyl phosphate + 2 ADP + phosphate | mitochondrion | 2.1.3.2, 6.3.5.5 | AFUA_5G06780 and AFUA_2G10070 and AFUA_7G01270 | -
R692: 3-oxoacyl-[acyl-carrier-protein] synthase | Undecanoyl-[acp] + Malonyl-[acyl-carrier protein] → 3-oxotridecanoyl-[acp] + CO2 + Acyl-carrier protein | nucleus | 2.3.1.41 | AFUA_7G06700 | -
R1256: Fructose-2,6-bisphosphatase | cis-Stilbene oxide + H2O ⇌ (+)-(1R,2R)-1,2-Diphenylethane-1,2-diol | cytoplasm | 3.1.3.11 | AFUA_4G03260 or AFUA_2G14860 or AFUA_1G12880 or AFUA_5G08810 or AFUA_3G08960 | -
R2018: Chorismate mutase | L-phenylalanine → trans-cinnamate + NH3 | mitochondrion | 4.3.1.24 | AFUA_2G09110 | -
R695: 3-oxoacyl-[acyl-carrier-protein] synthase | Propionyl-[acp] + Malonyl-[acyl-carrier protein] → 3-oxopentanoyl-[acp] + CO2 + Acyl-carrier protein | nucleus | 2.3.1.41 | AFUA_7G06700 | -
R696: 3-oxoacyl-[acyl-carrier-protein] synthase | Propionyl-[acp] + Malonyl-[acyl-carrier protein] → 3-oxopentanoyl-[acp] + CO2 + Acyl-carrier protein | cytoplasm | 2.3.1.41 | AFUA_7G06700 | -
R1835: Glucose 6-phosphate 1-dehydrogenase (gsdA) | D-Erythrose + NADPH → Erythritol + NADP(+) | cytoplasm | 1.1.1.49 | AFUA_4G11730 | -
R2024: 2-oxoglutarate dehydrogenase | 11 coenzyme A + 10 2-Oxoadipate → 7 H2O + 5 CO2 + 11 glutaryl-CoA | mitochondrion | 1.2.4.2 | AFUA_4G11650 | -
R1410: glutaryl-CoA:electron-transfer flavoprotein 2,3-oxidoreductase (decarboxylating) | Electron-transferring flavoprotein + glutaryl-CoA ⇌ Reduced electron-transferring flavoprotein + CO2 + Crotonoyl-CoA | mitochondrion | 1.3.8.6 | AFUA_3G06040 | -
R1411: glutaryl-CoA:electron-transfer flavoprotein 2,3-oxidoreductase | glutaryl-CoA + Electron-transferring flavoprotein ⇌ (E)-glutaconyl-CoA + Reduced electron-transferring flavoprotein | mitochondrion | 1.3.8.6 | AFUA_3G06040 | -
R2760: glutaconyl-1-CoA carboxy-lyase; 4-carboxybut-2-enoyl-CoA carboxy-lyase (but-2-enoyl-CoA-forming) | (E)-glutaconyl-CoA → Crotonoyl-CoA + CO2 | mitochondrion | 1.3.8.6, 7.2.4.5 | AFUA_3G06040 | -
R855: Beta-galactosidase | lactose + H2O → D-galactose + alpha-D-glucose | nucleus | 3.2.1.23 | AFUA_5G14550 | -
R856: Beta-galactosidase | lactose + H2O → alpha-D-glucose + D-galactose | cytoplasm | 3.2.1.23 | AFUA_5G14550 | -
R2025: Tyrosyl-tRNA synthetase | 6 L-tyrosine + 7 ATP + 4 transfer RNA → 6 L-tyrosyl-tRNA(Tyr) + 2 H2O + 8 diphosphate + AMP | mitochondrion | 6.1.1.1 | AFUA_4G08320 | -
R2027: Phenylalanyl-tRNA synthetase | ATP + transfer RNA + L-phenylalanine → L-Phenylalanyl-tRNA(Phe) + diphosphate + AMP | cytoplasm | 6.1.1.20 | AFUA_1G05620 and AFUA_2G03580 and AFUA_2G13030 | -
R2028: Phenylalanyl-tRNA synthetase | ATP + transfer RNA + L-phenylalanine → L-Phenylalanyl-tRNA(Phe) + diphosphate + AMP | mitochondrion | 6.1.1.20 | AFUA_1G05620 and AFUA_2G03580 and AFUA_2G13030 | -
R1385: PI 3,5-P2 phosphatase | 1-phosphatidyl-1D-myo-inositol 3,5-bisphosphate + H2O → 1-phosphatidyl-1D-myo-inositol 3-phosphate + phosphate | cytoplasm | 3.1.3.-, 3.1.3.36 | AFUA_7G03680 | -
R1394: PI 3-P phosphatase | H2O + 1-phosphatidyl-1D-myo-inositol 3-phosphate → phosphate + 1-phosphatidyl-1D-myo-inositol | cytoplasm | 3.1.3.-, 3.1.3.36 | AFUA_4G08050 | -
R2987: 1-Phosphatidyl-D-myo-inositol inositolphosphohydrolase (cyclic-phosphate-forming) | 1-phosphatidyl-1D-myo-inositol ⇌ 1D-myo-inositol 1,2-cyclic phosphate + Diacylglycerol | cytoplasm | 4.6.1.13 | AFUA_4G12000 | -
R1386: PI 4,5-P2 phosphatase | 1-phosphatidyl-1D-myo-inositol 4,5-bisphosphate + H2O → phosphate + 1-phosphatidyl-1D-myo-inositol 4-phosphate | cytoplasm | 3.1.3.-, 3.1.3.36 | AFUA_7G03680 | -
R1384: PI 4-P phosphatase | H2O + 1-phosphatidyl-1D-myo-inositol 4-phosphate → phosphate + 1-phosphatidyl-1D-myo-inositol | cytoplasm | 3.1.3.-, 3.1.3.36 | AFUA_4G08050 | -
R1387: PI 4,5-P2 phosphatase | 1-phosphatidyl-1D-myo-inositol 4,5-bisphosphate [endoplasmic_reticulum] + H2O [endoplasmic_reticulum] → 1-phosphatidyl-1D-myo-inositol 4-phosphate [endoplasmic_reticulum] + phosphate [endoplasmic_reticulum] | endoplasmic_reticulum | 3.1.3.-, 3.1.3.36 | AFUA_5G07860 | -
R1011: DGPP phosphatase | 1,2-diacylglycerol 3-diphosphate + H2O → phosphate + phosphatidate | vacuole | 3.1.3.4, 3.1.3.81 | AFUA_6G10030 or AFUA_4G08970 | -
R1018: PA phosphatase | H2O + phosphatidate → Diacylglycerol + phosphate | vacuole | 3.1.3.4 | AFUA_4G08970 or AFUA_6G10030 | -
R1012: DGPP phosphatase | 1,2-diacylglycerol 3-diphosphate + H2O → phosphate + phosphatidate | golgi | 3.1.3.4, 3.1.3.81 | AFUA_6G10030 or AFUA_4G08970 | -
R1019: PA phosphatase | H2O + phosphatidate → phosphate + Diacylglycerol | golgi | 3.1.3.4 | AFUA_4G08970 or AFUA_6G10030 | -
R706: 2-enoyl-CoA hydratase (3-hydroxydecanoyl-CoA) | H2O + trans-dec-2-enoyl-CoA → 3-hydroxydecanoyl-CoA | peroxisome | 1.1.1.n12, 4.2.1.119 | AFUA_2G10650 | -
R2543: ergosteryl ester hydrolase (16:1), lipid particle | ergosteryl palmitoleate [lipid_particle] + H2O [lipid_particle] → ergosterol [lipid_particle] + palmitoleate [lipid_particle] | lipid_particle | 3.1.1.13 | AFUA_5G08960 | -
R2544: ergosteryl ester hydrolase | ergosteryl oleate [lipid_particle] + H2O [lipid_particle] → (9Z)-Octadecenoic acid [lipid_particle] + ergosterol [lipid_particle] | lipid_particle | 3.1.1.13 | AFUA_5G08960 | -
R2545: episteryl ester hydrolase | episteryl palmitoleate [lipid_particle] + H2O [lipid_particle] → episterol [lipid_particle] + palmitoleate [lipid_particle] | lipid_particle | 3.1.1.13 | AFUA_5G08960 | -
R2546: episteryl ester hydrolase | episteryl oleate [lipid_particle] + H2O [lipid_particle] → (9Z)-Octadecenoic acid [lipid_particle] + episterol [lipid_particle] | lipid_particle | 3.1.1.13 | AFUA_5G08960 | -
R2547: fecosteryl ester hydrolase | fecosteryl palmitoleate [lipid_particle] + H2O [lipid_particle] → fecosterol [lipid_particle] + palmitoleate [lipid_particle] | lipid_particle | 3.1.1.13 | AFUA_5G08960 | -
R2548: fecosteryl ester hydrolase | fecosteryl oleate [lipid_particle] + H2O [lipid_particle] → (9Z)-Octadecenoic acid [lipid_particle] + fecosterol [lipid_particle] | lipid_particle | 3.1.1.13 | AFUA_5G08960 | -
R707: 2-enoyl-CoA hydratase (3-hydroxydodecanoyl-CoA) | H2O + trans-dodec-2-enoyl-CoA → 3-hydroxylauroyl-CoA | peroxisome | 1.1.1.n12, 4.2.1.119 | AFUA_2G10650 | -
R2549: lanosteryl ester hydrolase | lanosteryl palmitoleate [lipid_particle] + H2O [lipid_particle] → lanosterol [lipid_particle] + palmitoleate [lipid_particle] | lipid_particle | 3.1.1.13 | AFUA_5G08960 or AFUA_4G08440 | -
R2550: lanosteryl ester hydrolase (18:1), lipid particle | lanosteryl oleate [lipid_particle] + H2O [lipid_particle] → (9Z)-Octadecenoic acid [lipid_particle] + lanosterol [lipid_particle] | lipid_particle | 3.1.1.13 | AFUA_5G08960 | -
R2551: zymosteryl ester hydrolase | zymosteryl palmitoleate [lipid_particle] + H2O [lipid_particle] → zymosterol [lipid_particle] + palmitoleate [lipid_particle] | lipid_particle | 3.1.1.13 | AFUA_5G08960 | -
R2552: zymosteryl ester hydrolase | zymosteryl oleate [lipid_particle] + H2O [lipid_particle] → (9Z)-Octadecenoic acid [lipid_particle] + zymosterol [lipid_particle] | lipid_particle | 3.1.1.13 | AFUA_5G08960 | -
R2553: TAG lipase | 6 Triacylglycerol → 10 B00002 + 14 H2O + 4 Diacylglycerol + palmitate | extracellular | 3.1.1.-, 3.1.1.3 | AFUA_4G04010 or AFUA_8G04210 or AFUA_7G02040 or AFUA_6G06510 or AFUA_4G08440 or AFUA_1G09110 or AFUA_2G10900 | -
R2555: TAG lipase | 6 Triacylglycerol → 4 Diacylglycerol + palmitoleate + 10 B00002 + 14 H2O | extracellular | 3.1.1.-, 3.1.1.3 | AFUA_4G04010 or AFUA_8G04210 or AFUA_7G02040 or AFUA_6G06510 or AFUA_4G08440 or AFUA_1G09110 | -
R1013: DAG lipase | 4 Diacylglycerol [lipid_particle] → 1-monoglycerides [lipid_particle] + 7 B00002 [lipid_particle] + 14 H2O [lipid_particle] + palmitoleate [lipid_particle] | lipid_particle | 3.1.1.3 | AFUA_1G09110 | -
R1014: MAG lipase | 7 1-monoglycerides [lipid_particle] → 4 glycerol [lipid_particle] + 7 B00002 [lipid_particle] + 14 H2O [lipid_particle] + palmitate [lipid_particle] | lipid_particle | 3.1.1.23 | AFUA_3G14990 | -
R1015: MAG lipase | 7 1-monoglycerides [lipid_particle] → 7 B00002 [lipid_particle] + 14 H2O [lipid_particle] + 4 glycerol [lipid_particle] + palmitoleate [lipid_particle] | lipid_particle | 3.1.1.23 | AFUA_3G14990 | -
R709: B-hydroxyacyl-CoA dehydratase (trans-icos-2-enoyl-CoA) | trans-icos-2-enoyl-coa + H2O ⇌ (r)-3-hydroxyicosanoyl-coa | mitochondrion | 4.2.1.134 | AFUA_4G10270 | -
R710: 3-hydroxyacyl-thioester dehydratase (trans-hex-2-enoyl-ACP) | (R)-3-Hydroxyhexanoyl-[acp] ⇌ trans-Hex-2-enoyl-[acp] + H2O | mitochondrion | 4.2.1.- | AFUA_1G06810 | -
R722: enoyl-ACP reductase (hexanoyl-ACP) | NADPH + trans-Hex-2-enoyl-[acp] → Hexanoyl-[acp] + NADP(+) | mitochondrion | 1.3.1.104 | AFUA_3G04150 | -
R759: B-ketoacyl-ACP synthase (3-oxo-octanoyl-ACP) | Malonyl-[acyl-carrier protein] + Hexanoyl-[acp] → 3-oxooctanoyl-[acp] + CO2 + Acyl-carrier protein | mitochondrion | 2.3.1.41 | AFUA_1G06620 and AFUA_2G05760 | -
R714: 3-hydroxyacyl-thioester dehydratase (trans-oct-2-enoyl-ACP) | (3R)-3-Hydroxyoctanoyl-[acyl-carrier protein] ⇌ trans-Oct-2-enoyl-[acp] + H2O | mitochondrion | 4.2.1.- | AFUA_1G06810 | -
R724: enoyl-ACP reductase (octanoyl-ACP) | trans-Oct-2-enoyl-[acp] + NADPH → Octanoyl-[acp] + NADP(+) | mitochondrion | 1.3.1.104 | AFUA_3G04150 | -
R719: acetyl-CoA C-acyltransferase (hexanoyl-CoA) | coenzyme A + 3-oxooctanoyl-CoA → acetyl-CoA + hexanoyl-CoA | peroxisome | 2.3.1.16 | AFUA_4G10950 or AFUA_7G04080 | -
R769: acyl-CoA oxidase (hexanoyl-CoA) | hexanoyl-CoA + oxygen → trans-hex-2-enoyl-CoA + H2O2 | peroxisome | 1.3.3.6 | AFUA_7G06090 or AFUA_7G06100 | -
R708: 2-enoyl-CoA hydratase (3-hydroxyhexanoyl-CoA) | H2O + trans-hex-2-enoyl-CoA → (r)-3-hydroxyhexanoyl-coa | peroxisome | 1.1.1.n12, 4.2.1.119 | - | -
R720: acetyl-CoA C-acyltransferase (stearoyl-CoA) | 3-oxoicosanoyl-CoA + coenzyme A → acetyl-CoA + stearoyl-CoA | peroxisome | 2.3.1.16 | AFUA_4G10950 or AFUA_7G04080 | -
R561: acyl-CoA oxidase (octadecanoyl-CoA) | stearoyl-CoA + oxygen → trans-octadec-2-enoyl-CoA + H2O2 | peroxisome | 1.3.3.6 | AFUA_7G06090 or AFUA_7G06100 | -
R675: Long-chain-acyl-CoA dehydrogenase | stearoyl-CoA + FAD → trans-octadec-2-enoyl-CoA + FADH2 | peroxisome | 1.3.8.7 | AFUA_3G01920 or AFUA_6G10880 or AFUA_4G08490 or AFUA_5G09980 or AFUA_2G16630 or AFUA_5G06500 or AFUA_7G06510 | -
R756: fatty-acid--CoA ligase (octadecanoate) | stearate + ATP + coenzyme A ⇌ diphosphate + AMP + stearoyl-CoA | peroxisome | 6.2.1.3 | AFUA_5G04270 or AFUA_2G09910 | -
R721: acetyl-CoA C-acyltransferase (icosanoyl-CoA) | 3-oxodocosanoyl-CoA + coenzyme A → acetyl-CoA + Eicosanoyl-CoA | peroxisome | 2.3.1.16 | AFUA_4G10950 or AFUA_7G04080 | -
R350: Succinate dehydrogenase | Eicosanoyl-CoA + FAD → Eicos-2-enoyl-CoA + FADH2 | peroxisome | 1.3.99.1 | AFUA_3G01920 or AFUA_4G08490 | -
R1227: Fructose-2,6-bisphosphatase | Eicos-2-enoyl-CoA + H2O ⇌ 3-hydroxyicosanoyl-CoA | peroxisome | 3.1.3.11 | AFUA_2G10650 | -
R702: acyl-CoA oxidase (icosanoyl-CoA) | Eicosanoyl-CoA + oxygen → trans-icos-2-enoyl-coa + H2O2 | peroxisome | 1.3.3.6 | AFUA_7G06090 or AFUA_7G06100 | -
R761: fatty-acid--CoA ligase (arachidate) | icosanoate + ATP + coenzyme A ⇌ diphosphate + AMP + Eicosanoyl-CoA | peroxisome | 6.2.1.3 | AFUA_5G04270 or AFUA_2G09910 | -
R723: acetyl-CoA C-acyltransferase (docosanoyl-CoA) | 3-keto-C24-CoA + coenzyme A → acetyl-CoA + Docosanoyl-CoA | peroxisome | 2.3.1.16 | AFUA_4G10950 or AFUA_7G04080 | -
R703: acyl-CoA oxidase (docosanoyl-CoA) | Docosanoyl-CoA + oxygen → trans-docos-2-enoyl-coa + H2O2 | peroxisome | 1.3.3.6 | AFUA_7G06090 or AFUA_7G06100 | -
R725: elongase I (3-oxotetradecanoyl-CoA) | lauroyl-CoA [endoplasmic_reticulum] + malonyl-CoA [endoplasmic_reticulum] → 3-oxotetradecanoyl-CoA [endoplasmic_reticulum] + coenzyme A [endoplasmic_reticulum] + CO2 [endoplasmic_reticulum] | endoplasmic_reticulum | 2.3.1.199 | AFUA_5G02760 | -
R733: B-ketoacyl-CoA reductase ((S)-3-hydroxytetradecanoyl-CoA) | NADPH [endoplasmic_reticulum] + 3-oxotetradecanoyl-CoA [endoplasmic_reticulum] → (S)-3-hydroxytetradecanoyl-CoA [endoplasmic_reticulum] + NADP(+) [endoplasmic_reticulum] | endoplasmic_reticulum | 1.1.1.330 | AFUA_2G11540 | -
R1084: CTP:phosphatidate cytidyltransferase | phosphatidate + CTP ⇌ CDP-diacylglycerol + diphosphate | mitochondrion | 2.7.7.41 | AFUA_1G07010 | -
R740: B-hydroxyacyl-CoA dehydratase (trans-hexadec-2-enoyl-CoA) | (s)-3-hydroxypalmitoyl-coa ⇌ H2O + trans-hexadec-2-enoyl-CoA | mitochondrion | 4.2.1.134 | AFUA_4G10270 | -
R711: B-hydroxyacyl-CoA dehydratase (trans-hexadec-2-enoyl-CoA) | H2O + trans-hexadec-2-enoyl-CoA → (3S)-Hydroxypalmitoleoyl-CoA | mitochondrion | 4.2.1.134 | AFUA_4G10270 | -
R1085: PS decarboxylase | Phosphatidylserine → Phosphatidylethanolamine + CO2 | mitochondrion | 4.1.1.65 | AFUA_7G01730 or AFUA_6G00260 or AFUA_1G15760 or AFUA_1G16930 | -
R1071: Phospholipases | Phosphatidylethanolamine → 2-Acyl-sn-glycero-3-phosphoethanolamine + 0.0798 Dodecanoyl-[acyl-carrier protein] + 0.0835 Tetradecanoyl-[acp] + 0.1052 trans-Tetradec-2-enoyl-[acp] + 0.7732 Hexadecanoyl-[acp] + 0.139 Hexadecenoyl-[acp] + 0.0991 Hexadecadienoic acid-[acp] + 0.1355 Heptadecanoic acid-[acp] + 0.2765 Octadecanoyl-[acyl-carrier protein] + 0.4377 Octadecenoyl-[acp] + 1.1351 Linolenoyl-[acp] + 0.0148 Eicosanoic acid-[acp] | mitochondrion | 3.1.1.4, 3.1.1.32 | AFUA_2G15540 | -
R1086: PS decarboxylase | Phosphatidylserine → CO2 + Phosphatidylethanolamine | golgi | 4.1.1.65 | AFUA_3G13970 | -
R1087: PS decarboxylase | Phosphatidylserine → CO2 + Phosphatidylethanolamine | vacuole | 4.1.1.65 | AFUA_3G13970 | -
R3003: 2-enoyl-CoA hydratase (3-hydroxyoctadecanoyl-CoA) | 3-hydroxyoctadecanoyl-CoA [endoplasmic_reticulum] ⇌ trans-octadec-2-enoyl-CoA [endoplasmic_reticulum] + H2O [endoplasmic_reticulum] | endoplasmic_reticulum | 1.1.1.n12, 4.2.1.119 | AFUA_4G10270 | -
R745: trans-2-enoyl-CoA reductase | NADPH [endoplasmic_reticulum] + trans-octadec-2-enoyl-CoA [endoplasmic_reticulum] → NADP(+) [endoplasmic_reticulum] + stearoyl-CoA [endoplasmic_reticulum] | endoplasmic_reticulum | 1.3.1.93 | AFUA_4G10760 | -
R613: [ACP]acetyltransferase | stearoyl-CoA [endoplasmic_reticulum] + sphinganine [endoplasmic_reticulum] → Cerebrin 2 [endoplasmic_reticulum] + coenzyme A [endoplasmic_reticulum] | endoplasmic_reticulum | 2.3.1.38 | AFUA_6G10460 | -
R637: [ACP]acetyltransferase | sphinganine (C18) [endoplasmic_reticulum] + stearoyl-CoA [endoplasmic_reticulum] → Cerebrin 2 [endoplasmic_reticulum] + coenzyme A [endoplasmic_reticulum] | endoplasmic_reticulum | 2.3.1.38 | AFUA_6G10460 | -
R662: [ACP]acetyltransferase | stearoyl-CoA [endoplasmic_reticulum] + Sphinganine [endoplasmic_reticulum] → Cerebroside 1 [endoplasmic_reticulum] + coenzyme A [endoplasmic_reticulum] | endoplasmic_reticulum | 2.3.1.38 | AFUA_6G10460 | -
R3001: Ceramide synthase | stearoyl-CoA [endoplasmic_reticulum] + phytosphingosine [endoplasmic_reticulum] → Cerebrin 1 [endoplasmic_reticulum] + coenzyme A [endoplasmic_reticulum] | endoplasmic_reticulum | 2.3.1.24 | AFUA_6G10460 | -
R685: [ACP]acetyltransferase | stearoyl-CoA [endoplasmic_reticulum] + Phytosphingosine(C20) [endoplasmic_reticulum] → Cerebrin 1 [endoplasmic_reticulum] + coenzyme A [endoplasmic_reticulum] | endoplasmic_reticulum | 2.3.1.38 | AFUA_6G10460 | -
R728: elongase II or III (3-oxoicosanoyl-CoA) | malonyl-CoA [endoplasmic_reticulum] + stearoyl-CoA [endoplasmic_reticulum] → 3-oxoicosanoyl-CoA [endoplasmic_reticulum] + coenzyme A [endoplasmic_reticulum] + CO2 [endoplasmic_reticulum] | endoplasmic_reticulum | 2.3.1.199 | AFUA_5G02760 | -
R751: stearoyl-CoA desaturase | NADH [endoplasmic_reticulum] + oxygen [endoplasmic_reticulum] + stearoyl-CoA [endoplasmic_reticulum] → 2 H2O [endoplasmic_reticulum] + NAD(+) [endoplasmic_reticulum] + oleoyl-CoA [endoplasmic_reticulum] | endoplasmic_reticulum | 1.14.19.1 | AFUA_7G05920 | -
R2486: Ceramide synthase | oleoyl-CoA [endoplasmic_reticulum] + Sphinganine [endoplasmic_reticulum] → Galactosylceramide [endoplasmic_reticulum] + coenzyme A [endoplasmic_reticulum] | endoplasmic_reticulum | 2.3.1.24 | AFUA_6G10460 | -
R2993: Ceramide synthase | oleoyl-CoA [endoplasmic_reticulum] + phytosphingosine [endoplasmic_reticulum] → Cerebrin 1 [endoplasmic_reticulum] + coenzyme A [endoplasmic_reticulum] | endoplasmic_reticulum | 2.3.1.24 | AFUA_6G10460 | -
R660: [ACP]acetyltransferase | Phytosphingosine(C20) [endoplasmic_reticulum] + oleoyl-CoA [endoplasmic_reticulum] → Cerebrin 1 [endoplasmic_reticulum] + coenzyme A [endoplasmic_reticulum] | endoplasmic_reticulum | 2.3.1.38 | AFUA_6G10460 | -
R671: [ACP]acetyltransferase | oleoyl-CoA [endoplasmic_reticulum] + sphinganine [endoplasmic_reticulum] → Cerebrin 2 [endoplasmic_reticulum] + coenzyme A [endoplasmic_reticulum] | endoplasmic_reticulum | 2.3.1.38 | AFUA_6G10460 | -
R694: [ACP]acetyltransferase | oleoyl-CoA [endoplasmic_reticulum] + sphinganine (C18) [endoplasmic_reticulum] → Cerebrin 2 [endoplasmic_reticulum] + coenzyme A [endoplasmic_reticulum] | endoplasmic_reticulum | 2.3.1.38 | AFUA_6G10460 | -
R741: B-hydroxyacyl-CoA dehydratase (trans-tetracos-2-enoyl-CoA) | 3-hydroxy-C24-CoA ⇌ trans-tetracos-2-enoyl-coa + H2O | mitochondrion | 4.2.1.134 | AFUA_4G10270 | -
R742: B-hydroxyacyl-CoA dehydratase (trans-hexacos-2-enoyl-CoA) | (S)-3-hydroxyhexacosanoyl-CoA ⇌ trans-hexacos-2-enoyl-CoA + H2O | mitochondrion | 4.2.1.134 | AFUA_4G10270 | -
R743: trans-2-enoyl-CoA reductase | trans-tetradec-2-enoyl-CoA [endoplasmic_reticulum] + NADPH [endoplasmic_reticulum] → NADP(+) [endoplasmic_reticulum] + myristoyl-CoA [endoplasmic_reticulum] | endoplasmic_reticulum | 1.3.1.93 | AFUA_4G10760 | -
R726: elongase I (3-oxopalmitoyl-CoA) | myristoyl-CoA [endoplasmic_reticulum] + malonyl-CoA [endoplasmic_reticulum] → 3-oxopalmitoyl-CoA [endoplasmic_reticulum] + coenzyme A [endoplasmic_reticulum] + CO2 [endoplasmic_reticulum] | endoplasmic_reticulum | 2.3.1.199 | AFUA_5G02760 | -
R734: B-ketoacyl-CoA reductase ((S)-3-hydroxypalmitoyl-CoA) | NADPH [endoplasmic_reticulum] + 3-oxopalmitoyl-CoA [endoplasmic_reticulum] → (s)-3-hydroxypalmitoyl-coa [endoplasmic_reticulum] + NADP(+) [endoplasmic_reticulum] | endoplasmic_reticulum | 1.1.1.330 | AFUA_2G11540 | -
R744: trans-2-enoyl-CoA reductase | trans-hexadec-2-enoyl-CoA [endoplasmic_reticulum] + NADPH [endoplasmic_reticulum] → NADP(+) [endoplasmic_reticulum] + palmitoyl-CoA [endoplasmic_reticulum] | endoplasmic_reticulum | 1.3.1.93 | AFUA_4G10760 | -
R727: elongase II (3-oxooctadecanoyl-CoA) | malonyl-CoA [endoplasmic_reticulum] + palmitoyl-CoA [endoplasmic_reticulum] → 3-oxooctadecanoyl-CoA [endoplasmic_reticulum] + coenzyme A [endoplasmic_reticulum] + CO2 [endoplasmic_reticulum] | endoplasmic_reticulum | 2.3.1.199 | AFUA_5G02760 | -
R735: B-ketoacyl-CoA reductase (3-hydroxyoctadecanoyl-CoA) | NADPH [endoplasmic_reticulum] + 3-oxooctadecanoyl-CoA [endoplasmic_reticulum] → (S)-3-Hydroxyoctadecanoyl-CoA [endoplasmic_reticulum] + NADP(+) [endoplasmic_reticulum] | endoplasmic_reticulum | 1.1.1.330 | AFUA_2G11540 | -
R750: palmitoyl-CoA desaturase | NADH [endoplasmic_reticulum] + oxygen [endoplasmic_reticulum] + palmitoyl-CoA [endoplasmic_reticulum] → 2 H2O [endoplasmic_reticulum] + NAD(+) [endoplasmic_reticulum] + palmitoleoyl-CoA [endoplasmic_reticulum] | endoplasmic_reticulum | 1.14.19.1 | AFUA_7G05920 | -
R746: trans-2-enoyl-CoA reductase | trans-icos-2-enoyl-coa [endoplasmic_reticulum] + NADPH [endoplasmic_reticulum] → NADP(+) [endoplasmic_reticulum] + Eicosanoyl-CoA [endoplasmic_reticulum] | endoplasmic_reticulum | 1.3.1.93 | AFUA_4G10760 | -
R730: elongase II or III (3-oxodocosanoyl-CoA) | Eicosanoyl-CoA [endoplasmic_reticulum] + malonyl-CoA [endoplasmic_reticulum] → 3-oxodocosanoyl-CoA [endoplasmic_reticulum] + coenzyme A [endoplasmic_reticulum] + CO2 [endoplasmic_reticulum] | endoplasmic_reticulum | 2.3.1.199 | AFUA_5G02760 | -
R747: trans-2-enoyl-CoA reductase | trans-docos-2-enoyl-coa [endoplasmic_reticulum] + NADPH [endoplasmic_reticulum] → NADP(+) [endoplasmic_reticulum] + Docosanoyl-CoA [endoplasmic_reticulum] | endoplasmic_reticulum | 1.3.1.93 | AFUA_4G10760 | -
R731: elongase II or III (3-oxotetracosanoyl-CoA) | Docosanoyl-CoA [endoplasmic_reticulum] + malonyl-CoA [endoplasmic_reticulum] → 3-keto-C24-CoA [endoplasmic_reticulum] + coenzyme A [endoplasmic_reticulum] + CO2 [endoplasmic_reticulum] | endoplasmic_reticulum | 2.3.1.199 | AFUA_5G02760 | -
R736: B-ketoacyl-CoA reductase (3-hydroxytetracosanoyl-CoA) | NADPH [endoplasmic_reticulum] + 3-keto-C24-CoA [endoplasmic_reticulum] → 3-hydroxy-C24-CoA [endoplasmic_reticulum] + NADP(+) [endoplasmic_reticulum] | endoplasmic_reticulum | 1.1.1.330 | AFUA_2G11540 | -
R748: trans-2-enoyl-CoA reductase | trans-tetracos-2-enoyl-coa [endoplasmic_reticulum] + NADPH [endoplasmic_reticulum] → NADP(+) [endoplasmic_reticulum] + Tetracosanoyl-CoA [endoplasmic_reticulum] | endoplasmic_reticulum | 1.3.1.93 | AFUA_4G10760 | -
R732: elongase III (3-oxohexacosanoyl-CoA) | Tetracosanoyl-CoA [endoplasmic_reticulum] + malonyl-CoA [endoplasmic_reticulum] → 3-oxohexacosanoyl-CoA [endoplasmic_reticulum] + coenzyme A [endoplasmic_reticulum] + CO2 [endoplasmic_reticulum] | endoplasmic_reticulum | 2.3.1.199 | AFUA_5G02760 | -
R737: B-ketoacyl-CoA reductase ((S)-3-hydroxyhexacosanoyl-CoA) | NADPH [endoplasmic_reticulum] + 3-oxohexacosanoyl-CoA [endoplasmic_reticulum] → (S)-3-hydroxyhexacosanoyl-CoA [endoplasmic_reticulum] + NADP(+) [endoplasmic_reticulum] | endoplasmic_reticulum | 1.1.1.330 | AFUA_2G11540 | -
R749: trans-2-enoyl-CoA reductase | trans-hexacos-2-enoyl-CoA [endoplasmic_reticulum] + NADPH [endoplasmic_reticulum] → NADP(+) [endoplasmic_reticulum] + hexacosanoyl-CoA [endoplasmic_reticulum] | endoplasmic_reticulum | 1.3.1.93 | AFUA_4G10760 | -
R753: fatty-acid--CoA ligase (hexadecenoate) | palmitoleate + ATP + coenzyme A ⇌ palmitoleoyl-CoA + diphosphate + AMP | peroxisome | 6.2.1.3 | AFUA_5G04270 or AFUA_2G09910 | -
R758: fatty-acid--CoA ligase (octadecenoate) | (9Z)-Octadecenoic acid + ATP + coenzyme A ⇌ oleoyl-CoA + diphosphate + AMP | peroxisome | 6.2.1.3 | AFUA_5G04270 or AFUA_2G09910 | -
R1389: phosphatidylinositol 4-kinase | 1-phosphatidyl-1D-myo-inositol + ATP → 1-phosphatidyl-1D-myo-inositol 4-phosphate + ADP | nucleus | 2.7.1.67 | AFUA_7G03760 or AFUA_2G13370 | -
R1391: PI 4-P 5-kinase | ATP + 1-phosphatidyl-1D-myo-inositol 4-phosphate → 1-phosphatidyl-1D-myo-inositol 4,5-bisphosphate + ADP | nucleus | 2.7.1.68 | AFUA_3G06080 | -
R1393: PI 4,5-P2 phospholipase | H2O + 1-phosphatidyl-1D-myo-inositol 4,5-bisphosphate → Diacylglycerol + 1D-myo-inositol 1,4,5-trisphosphate | nucleus | 3.1.4.11 | AFUA_1G13250 | -
R1390: phosphatidylinositol 3-kinase | ATP + 1-phosphatidyl-1D-myo-inositol → ADP + 1-phosphatidyl-1D-myo-inositol 3-phosphate | vacuole | 2.7.1.137, 2.7.11.1 | AFUA_5G08670 | -
R1392: PI 3-P 5-kinase | ATP + 1-phosphatidyl-1D-myo-inositol 3-phosphate → 1-phosphatidyl-1D-myo-inositol 3,5-bisphosphate + ADP | vacuole | 2.7.1.150 | AFUA_6G07440 | -
R762: fatty-acid--CoA ligase (lignoceric acid) | lignoceric acid + ATP + coenzyme A ⇌ Tetracosanoyl-CoA + diphosphate + AMP | cytoplasm | 6.2.1.3 | AFUA_5G04270 or AFUA_2G09910 | -
R764: fatty-acid--CoA ligase (cerotic acid) | cerotate + ATP + coenzyme A ⇌ hexacosanoyl-CoA + diphosphate + AMP | cytoplasm | 6.2.1.3 | AFUA_5G04270 or AFUA_2G09910 | -
R765: fatty-acid--CoA ligase (cerotic acid) | cerotate + ATP + coenzyme A ⇌ diphosphate + AMP + hexacosanoyl-CoA | peroxisome | 6.2.1.3 | AFUA_5G04270 or AFUA_2G09910 | -
R560: acyl-CoA oxidase (hexacosanoyl-CoA) | hexacosanoyl-CoA + oxygen → trans-hexacos-2-enoyl-CoA + H2O2 | peroxisome | 1.3.3.6 | AFUA_7G06090 or AFUA_7G06100 | -
R766: 3-oxoacyl-ACP reductase (3-hydroxybutanoyl-ACP) | Acetoacetyl-[acp] + NADPH → (3R)-3-Hydroxybutanoyl-[acyl-carrier protein] + NADP(+) | cytoplasm | 1.1.1.100 | AFUA_5G01040 or AFUA_2G17560 or AFUA_1G14380 or AFUA_3G10540 or AFUA_7G04980 | -
R767: 3-oxoacyl-ACP reductase (3-hydroxyhexanoyl-ACP) | 3-oxohexanoyl-[acp] + NADPH → (R)-3-Hydroxyhexanoyl-[acp] + NADP(+) | cytoplasm | 1.1.1.100 | AFUA_5G01040 or AFUA_2G17560 or AFUA_1G14380 or AFUA_3G10540 or AFUA_7G04980 | -
R1095: PC phospholipase D | phosphatidylcholine + H2O → choline + phosphatidate | nucleus | 3.1.4.4 | AFUA_3G05630 or AFUA_2G16520 or AFUA_7G05580 | -
R2966: choline oxidase | choline + H2O + 2 oxygen → glycine betaine + 2 H2O2 | nucleus | 1.1.3.17 | AFUA_8G04090 | -
R770: 3-oxoacyl-ACP reductase (3-hydroxyoctanoyl-ACP) | 3-oxooctanoyl-[acp] + NADPH → (3R)-3-Hydroxyoctanoyl-[acyl-carrier protein] + NADP(+) | cytoplasm | 1.1.1.100 | AFUA_5G01040 or AFUA_2G17560 or AFUA_1G14380 or AFUA_3G10540 or AFUA_7G04980 | -
R1305: S-(hercyn-2-yl)-L-cysteine-S-oxide ergothioneine-lyase (deaminating; pyruvate-forming) | S-(Hercyn-2-yl)-L-cysteine S-oxide + Reduced acceptor → Ergothioneine + Acceptor + pyruvate + NH3 | mitochondrion | 4.4.1.36 | AFUA_2G13295 | -
R379: Non enzymatic reaction | 3-Oxo-5alpha-steroid + Acceptor ⇌ 3-oxo-Δ4 steroid + Reduced acceptor | mitochondrion | - | AFUA_4G07350 | -